Organism: Helobdella robusta. Proteins placed by automatic annotation (unreviewed entries).

Sub-pathway: AMP from adenine
Step 1 of 1: adenine phosphoribosyltransferase (EC 2.4.2.7). Genes: 20217018 (T1G7H1)
  AMP + diphosphate = 5-phospho-alpha-D-ribose 1-diphosphate + adenine [RHEA:16609]

Sub-pathway: AMP from adenosine
Step 1 of 1: adenosine kinase (EC 2.7.1.20). Genes: 20210033 (T1FMI4), 20212722 (T1FV76)
  adenosine + ATP = AMP + ADP + H(+) [RHEA:20824]

Pathway: AMP biosynthesis via salvage pathway (purine metabolism) in Helobdella robusta.
